Organism: Faecalibacterium prausnitzii. Proteins placed by automatic annotation (unreviewed entries).

Member: fructose-bisphosphatase (EC 3.1.3.11). Genes: fbp (FPPS064S07_01005, A0A564U5F9)
  beta-D-fructose 1,6-bisphosphate + H2O = beta-D-fructose 6-phosphate + phosphate [RHEA:11064]
Member: glucose-6-phosphate isomerase (EC 5.3.1.9). Genes: pgiB (FPPS064S07_00453, A0A564TKL5)
  alpha-D-glucose 6-phosphate = beta-D-fructose 6-phosphate [RHEA:11816]
Member: triose-phosphate isomerase (EC 5.3.1.1). Genes: tpiA (FPPS064S07_00459, A0A329TXS3)
  D-glyceraldehyde 3-phosphate = dihydroxyacetone phosphate [RHEA:18585]
Member: phosphoenolpyruvate carboxykinase (ATP) (EC 4.1.1.49). Genes: pckA (FPPS064S07_00029, A0A564SWW9)
  oxaloacetate + ATP = phosphoenolpyruvate + ADP + CO2 [RHEA:18617]
Member: L-serine ammonia-lyase (EC 4.3.1.17). Genes: sdhB_2 (FPPS064S07_02029, A0A564SD88), sdhB_1 (FPPS064S07_01205, A0A564UAN9)
  L-serine = pyruvate + NH4(+) [RHEA:19169]

Pathway: gluconeogenesis (carbohydrate biosynthesis) in Faecalibacterium prausnitzii.
